Terpenoid backbone biosynthesis - Pediococcus siamensis
KEGG pathway psis00900
Organism: Pediococcus siamensis (Prokaryotes > Bacteria > Bacilli > Pediococcus)
Derived from the reference map by orthology, which does not show that the pathway is active here.
Only part of this genome's gene assignments is listed here.
Class: Metabolism > Metabolism of terpenoids and polyketides

Reactions:
  (R)-Mevalonate => (R)-5-Phosphomevalonate. ATP + (R)-Mevalonate <=> ADP + (R)-5-Phosphomevalonate (R02245, EC 2.7.1.36). Catalysed by mevalonate kinase: mvk (ACLJJ6_05100).
  Isopentenyl diphosphate <=> Dimethylallyl diphosphate (R01123, EC 5.3.3.2). Catalysed by isopentenyl-diphosphate Delta-isomerase: fni (ACLJJ6_05115).
  4-(Cytidine 5'-diphospho)-2-C-methyl-D-erythritol => 2-Phospho-4-(cytidine 5'-diphospho)-2-C-methyl-D-erythritol. 4-(Cytidine 5'-diphospho)-2-C-methyl-D-erythritol + ATP <=> 2-Phospho-4-(cytidine 5'-diphospho)-2-C-methyl-D-erythritol + ADP (R05634, EC 2.7.1.148). Catalysed by 4-diphosphocytidyl-2-C-methyl-D-erythritol kinase: ispE (ACLJJ6_00685).
  (R)-5-Diphosphomevalonate => Isopentenyl diphosphate. ATP + (R)-5-Diphosphomevalonate <=> ADP + Orthophosphate + Isopentenyl diphosphate + CO2 (R01121, EC 4.1.1.33). Catalysed by diphosphomevalonate decarboxylase: mvaD (ACLJJ6_05105).
